Organism: Pectobacterium parmentieri SCC3193, genome GCF_000260925.1 (Gammaproteobacteria); 9 of 11 orthologous groups of one pathway present.

- ThiC, 4-amino-2-methyl-5-hydroxymethylpyrimidine (HMP) synthase ThiC (COG0422; EC 4.1.99.17): W5S_RS01160 (WP_014698487.1, 646 aa)
  5-amino-1-(5-phospho-beta-D-ribosyl)imidazole + S-adenosyl-L-methionine = 4-amino-2-methyl-5-(phosphooxymethyl)pyrimidine + CO + 5'-deoxyadenosine + formate + L-methionine + 3 H(+)
- ThiD, Hydroxymethylpyrimidine/phosphomethylpyrimidine kinase (COG0351; EC 2.7.1.49;EC 2.7.4.7): W5S_RS05940 (WP_014698998.1, 267 aa)
  4-amino-5-hydroxymethyl-2-methylpyrimidine + ATP = 4-amino-2-methyl-5-(phosphooxymethyl)pyrimidine + ADP + H(+); 4-amino-2-methyl-5-(phosphooxymethyl)pyrimidine + ATP = 4-amino-2-methyl-5-(diphosphooxymethyl)pyrimidine + ADP
- ThiS, Sulfur carrier protein ThiS (COG2104): W5S_RS01145 (WP_014698484.1, 66 aa)
- ThiE, Thiamine monophosphate synthase (COG0352; EC 2.5.1.3): W5S_RS01155 (WP_014698486.1, 213 aa)
  (1) 2-[(2R,5Z)-2-carboxy-4-methylthiazol-5(2H)-ylidene]ethyl phosphate + 4-amino-2-methyl-5-(diphosphooxymethyl)pyrimidine + 2 H(+) = thiamine phosphate + CO2 + diphosphate. (2) 2-(2-carboxy-4-methylthiazol-5-yl)ethyl phosphate + 4-amino-2-methyl-5-(diphosphooxymethyl)pyrimidine + 2 H(+) = thiamine phosphate + CO2 + diphosphate. (3) 4-methyl-5-(2-phosphooxyethyl)-thiazole + 4-amino-2-methyl-5-(diphosphooxymethyl)pyrimidine + H(+) = thiamine phosphate + diphosphate
- ThiI, Adenylyl- and sulfurtransferase ThiI (COG0301; EC 2.8.1.4): W5S_RS15905 (WP_014700842.1, 482 aa)
  [ThiI sulfur-carrier protein]-S-sulfanyl-L-cysteine + a uridine in tRNA + 2 reduced [2Fe-2S]-[ferredoxin] + ATP + H(+) = [ThiI sulfur-carrier protein]-L-cysteine + a 4-thiouridine in tRNA + 2 oxidized [2Fe-2S]-[ferredoxin] + AMP + diphosphate
- ThiG, Thiazole synthase ThiGH, ThiG subunit (COG2022; EC 2.8.1.10): W5S_RS01140 (WP_012822036.1, 260 aa)
  [ThiS sulfur-carrier protein]-C-terminal-Gly-aminoethanethioate + 2-iminoacetate + 1-deoxy-D-xylulose 5-phosphate = [ThiS sulfur-carrier protein]-C-terminal Gly-Gly + 2-[(2R,5Z)-2-carboxy-4-methylthiazol-5(2H)-ylidene]ethyl phosphate + 2 H2O + H(+)
- ThiH, 2-iminoacetate synthase ThiH (COG1060; EC 4.1.99.19): W5S_RS01135 (WP_012822035.1, 373 aa)
  L-tyrosine + S-adenosyl-L-methionine + NADPH = 2-iminoacetate + 4-methylphenol + 5'-deoxyadenosine + L-methionine + NADP(+)
- ThiL, Thiamine monophosphate kinase (COG0611; EC 2.7.4.16): W5S_RS15925 (WP_014700845.1, 326 aa)
  thiamine phosphate + ATP = thiamine diphosphate + ADP
- ThiM, Hydroxyethylthiazole kinase (COG2145; EC 2.7.1.50): W5S_RS05935 (WP_014698997.1, 264 aa)
  5-(2-hydroxyethyl)-4-methylthiazole + ATP = 4-methyl-5-(2-phosphooxyethyl)-thiazole + ADP + H(+)
Not found in this genome: ThiN (COG1564), ThiR (COG1992)

Pathway or system: Thiamine biosynthesis.
